Taurine biosynthesis in Bison bison bison

Class: Organosulfur biosynthesis. Proteins placed by automatic annotation (unreviewed entries).

Sub-pathway: hypotaurine from L-cysteine
Step 1 of 2: cysteine dioxygenase (EC 1.13.11.20). Genes: CDO1 (A0A6P3J1D4)
  L-cysteine + O2 = 3-sulfino-L-alanine + H(+) [RHEA:20441]
